Valine, leucine and isoleucine degradation - Rhizobium binae
KEGG pathway rbq00280
Organism: Rhizobium binae (Prokaryotes > Bacteria > Alphaproteobacteria > Rhizobium)
Genes are placed on KEGG's reference pathway by orthology. The organism may not use every step.
Class: Metabolism > Amino acid metabolism

Propanoyl-CoA metabolism, propanoyl-CoA => succinyl-CoA (module M00741, complete in this genome):
Step 1: Propanoyl-CoA => (S)-Methylmalonyl-CoA. ATP + Propanoyl-CoA + HCO3- <=> ADP + Orthophosphate + (S)-Methylmalonyl-CoA (R01859, EC 6.4.1.3). Catalysed by propionyl-CoA carboxylase alpha subunit: J2J99_11635; propionyl-CoA carboxylase beta subunit: J2J99_11660; acetyl-CoA/propionyl-CoA/long-chain acyl-CoA carboxylase, biotin carboxylase, biotin carboxyl carrier protein: J2J99_12505, J2J99_29520.
Step 2: (S)-Methylmalonyl-CoA <=> (R)-Methylmalonyl-CoA. (R)-Methylmalonyl-CoA <=> (S)-Methylmalonyl-CoA (R02765, EC 5.1.99.1). Catalysed by methylmalonyl-CoA/ethylmalonyl-CoA epimerase: mce (J2J99_08300).
Step 3: (R)-Methylmalonyl-CoA <=> Succinyl-CoA (R00833, EC 5.4.99.2). Catalysed by methylmalonyl-CoA mutase: scpA (J2J99_33290).

Leucine degradation, leucine => acetoacetate + acetyl-CoA (module M00036, partly present):
Step 1: L-Leucine <=> 4-Methyl-2-oxopentanoate. L-Leucine + 2-Oxoglutarate <=> 4-Methyl-2-oxopentanoate + L-Glutamate (R01090, EC 2.6.1.42). Catalysed by branched-chain amino acid aminotransferase: J2J99_06320, J2J99_14435.
Step 2: 4-Methyl-2-oxopentanoate + Enzyme N6-(lipoyl)lysine => [Dihydrolipoyllysine-residue (2-methylpropanoyl)transferase] S-(3-methylbutanoyl)dihydrolipoyllysine. 4-Methyl-2-oxopentanoate + Thiamin diphosphate <=> 3-Methyl-1-hydroxybutyl-ThPP + CO2 (R07601, EC 1.2.4.4). Catalysed by 2-oxoisovalerate dehydrogenase E1 component subunit alpha: J2J99_24680; 2-oxoisovalerate dehydrogenase E1 component subunit beta: J2J99_24685; 2-oxoisovalerate dehydrogenase E1 component: J2J99_32085. Then: 3-Methyl-1-hydroxybutyl-ThPP + Enzyme N6-(lipoyl)lysine <=> [Dihydrolipoyllysine-residue (2-methylpropanoyl)transferase] S-(3-methylbutanoyl)dihydrolipoyllysine + Thiamin diphosphate (R07602, EC 1.2.4.4). Catalysed by 2-oxoisovalerate dehydrogenase E1 component subunit alpha: J2J99_24680; 2-oxoisovalerate dehydrogenase E1 component subunit beta: J2J99_24685; 2-oxoisovalerate dehydrogenase E1 component: J2J99_32085.
Step 3: [Dihydrolipoyllysine-residue (2-methylpropanoyl)transferase] S-(3-methylbutanoyl)dihydrolipoyllysine => 3-Methylbutanoyl-CoA + Enzyme N6-(dihydrolipoyl)lysine. 3-Methylbutanoyl-CoA + Enzyme N6-(dihydrolipoyl)lysine <=> CoA + [Dihydrolipoyllysine-residue (2-methylpropanoyl)transferase] S-(3-methylbutanoyl)dihydrolipoyllysine (R04097, EC 2.3.1.168). Catalysed by 2-oxoisovalerate dehydrogenase E2 component (dihydrolipoyl transacylase): J2J99_24690.
Step 4: Enzyme N6-(dihydrolipoyl)lysine => Enzyme N6-(lipoyl)lysine. Enzyme N6-(dihydrolipoyl)lysine + NAD+ <=> Enzyme N6-(lipoyl)lysine + NADH + H+ (R07618, EC 1.8.1.4). Catalysed by dihydrolipoyl dehydrogenase: lpdA (J2J99_10140), J2J99_20590, lpdA (J2J99_24695).
Step 5: From the product of step 3: 3-Methylbutanoyl-CoA => 3-Methylcrotonyl-CoA. 3-Methylbutanoyl-CoA + FAD <=> 3-Methylcrotonyl-CoA + FADH2 (R04095, EC 1.3.8.4, 1.3.8.7). Catalysed by acyl-CoA dehydrogenase: J2J99_21570, J2J99_26480, J2J99_30460; isovaleryl-CoA dehydrogenase: J2J99_24645.
Step 6: 3-Methylcrotonyl-CoA => 3-Methylglutaconyl-CoA. ATP + 3-Methylcrotonyl-CoA + HCO3- <=> ADP + Orthophosphate + 3-Methylglutaconyl-CoA (R04138, EC 6.4.1.4). Catalysed by 3-methylcrotonyl-CoA carboxylase alpha subunit: J2J99_24635; 3-methylcrotonyl-CoA carboxylase beta subunit: J2J99_24640, J2J99_29530.
Step 7: 3-Methylglutaconyl-CoA <=> (S)-3-Hydroxy-3-methylglutaryl-CoA. Reaction R02085. No gene is listed for this step.
Step 8: (S)-3-Hydroxy-3-methylglutaryl-CoA => Acetoacetate. Reaction R01360. No gene is listed for this step.

Further reactions:
- 3-Methyl-2-oxobutanoic acid + Thiamin diphosphate => 2-Methyl-1-hydroxypropyl-ThPP. 3-Methyl-2-oxobutanoic acid + Thiamin diphosphate <=> 2-Methyl-1-hydroxypropyl-ThPP + CO2 (R07599, EC 1.2.4.4). Catalysed by 2-oxoisovalerate dehydrogenase E1 component subunit alpha: J2J99_24680; 2-oxoisovalerate dehydrogenase E1 component subunit beta: J2J99_24685; 2-oxoisovalerate dehydrogenase E1 component: J2J99_32085.
- 2-Methyl-1-hydroxypropyl-ThPP + Enzyme N6-(lipoyl)lysine <=> [Dihydrolipoyllysine-residue (2-methylpropanoyl)transferase] S-(2-methylpropanoyl)dihydrolipoyllysine + Thiamin diphosphate (R07600, EC 1.2.4.4). Catalysed by 2-oxoisovalerate dehydrogenase E1 component subunit alpha: J2J99_24680; 2-oxoisovalerate dehydrogenase E1 component subunit beta: J2J99_24685; 2-oxoisovalerate dehydrogenase E1 component: J2J99_32085.
- (S)-3-Methyl-2-oxopentanoic acid + Thiamin diphosphate => 2-Methyl-1-hydroxybutyl-ThPP. (S)-3-Methyl-2-oxopentanoic acid + Thiamin diphosphate <=> 2-Methyl-1-hydroxybutyl-ThPP + CO2 (R07603, EC 1.2.4.4). Catalysed by 2-oxoisovalerate dehydrogenase E1 component subunit alpha: J2J99_24680; 2-oxoisovalerate dehydrogenase E1 component subunit beta: J2J99_24685; 2-oxoisovalerate dehydrogenase E1 component: J2J99_32085.
- Enzyme N6-(lipoyl)lysine + 2-Methyl-1-hydroxybutyl-ThPP => [Dihydrolipoyllysine-residue (2-methylpropanoyl)transferase] S-(2-methylbutanoyl)dihydrolipoyllysine + Thiamin diphosphate. 2-Methyl-1-hydroxybutyl-ThPP + Enzyme N6-(lipoyl)lysine <=> [Dihydrolipoyllysine-residue (2-methylpropanoyl)transferase] S-(2-methylbutanoyl)dihydrolipoyllysine + Thiamin diphosphate (R07604, EC 1.2.4.4). Catalysed by 2-oxoisovalerate dehydrogenase E1 component subunit alpha: J2J99_24680; 2-oxoisovalerate dehydrogenase E1 component subunit beta: J2J99_24685; 2-oxoisovalerate dehydrogenase E1 component: J2J99_32085.
- [Dihydrolipoyllysine-residue (2-methylpropanoyl)transferase] S-(2-methylbutanoyl)dihydrolipoyllysine => (S)-2-Methylbutanoyl-CoA + Enzyme N6-(dihydrolipoyl)lysine. (S)-2-Methylbutanoyl-CoA + Enzyme N6-(dihydrolipoyl)lysine <=> CoA + [Dihydrolipoyllysine-residue (2-methylpropanoyl)transferase] S-(2-methylbutanoyl)dihydrolipoyllysine (R03174, EC 2.3.1.168). Catalysed by 2-oxoisovalerate dehydrogenase E2 component (dihydrolipoyl transacylase): J2J99_24690.
- (S)-2-Methylbutanoyl-CoA => 2-Methylbut-2-enoyl-CoA. (S)-2-Methylbutanoyl-CoA + Acceptor <=> 2-Methylbut-2-enoyl-CoA + Reduced acceptor (R03172, EC 1.3.8.1, 1.3.8.7). Catalysed by butyryl-CoA dehydrogenase: J2J99_24675; acyl-CoA dehydrogenase: J2J99_21570, J2J99_26480, J2J99_30460.
- 2-Methylbut-2-enoyl-CoA => (2S,3S)-3-Hydroxy-2-methylbutanoyl-CoA. (2S,3S)-3-Hydroxy-2-methylbutanoyl-CoA <=> 2-Methylbut-2-enoyl-CoA + H2O (R04204, EC 4.2.1.17). Catalysed by enoyl-CoA hydratase: J2J99_01980; 3-hydroxyacyl-CoA dehydrogenase / enoyl-CoA hydratase / 3-hydroxybutyryl-CoA epimerase: J2J99_02935.
- (2S,3S)-3-Hydroxy-2-methylbutanoyl-CoA <=> 2-Methylacetoacetyl-CoA. (2S,3S)-3-Hydroxy-2-methylbutanoyl-CoA + NAD+ <=> 2-Methylacetoacetyl-CoA + NADH + H+ (R04203, EC 1.1.1.35). Catalysed by 3-hydroxyacyl-CoA dehydrogenase / enoyl-CoA hydratase / 3-hydroxybutyryl-CoA epimerase: J2J99_02935.
- Acetyl-CoA <=> Acetoacetyl-CoA. 2 Acetyl-CoA <=> CoA + Acetoacetyl-CoA (R00238, EC 2.3.1.9). Catalysed by acetyl-CoA C-acetyltransferase: J2J99_02925, J2J99_21415, J2J99_23140, J2J99_24670, J2J99_30780.
- [Dihydrolipoyllysine-residue (2-methylpropanoyl)transferase] S-(2-methylpropanoyl)dihydrolipoyllysine => 2-Methylpropanoyl-CoA + Enzyme N6-(dihydrolipoyl)lysine. 2-Methylpropanoyl-CoA + Enzyme N6-(dihydrolipoyl)lysine <=> CoA + [Dihydrolipoyllysine-residue (2-methylpropanoyl)transferase] S-(2-methylpropanoyl)dihydrolipoyllysine (R02662, EC 2.3.1.168). Catalysed by 2-oxoisovalerate dehydrogenase E2 component (dihydrolipoyl transacylase): J2J99_24690.
- 2-Methylpropanoyl-CoA => 2-Methylprop-2-enoyl-CoA. 2-Methylpropanoyl-CoA + Acceptor <=> 2-Methylprop-2-enoyl-CoA + Reduced acceptor (R02661, EC 1.3.8.1, 1.3.8.7). Catalysed by butyryl-CoA dehydrogenase: J2J99_24675; acyl-CoA dehydrogenase: J2J99_21570, J2J99_26480, J2J99_30460.
- 2-Methylprop-2-enoyl-CoA => (S)-3-Hydroxyisobutyryl-CoA. 2-Methylprop-2-enoyl-CoA + H2O <=> (S)-3-Hydroxyisobutyryl-CoA (R04224, EC 4.2.1.17). Catalysed by enoyl-CoA hydratase: J2J99_01980; 3-hydroxyacyl-CoA dehydrogenase / enoyl-CoA hydratase / 3-hydroxybutyryl-CoA epimerase: J2J99_02935.
- (S)-3-Hydroxyisobutyrate <=> (S)-Methylmalonate semialdehyde. (S)-3-Hydroxyisobutyrate + NAD+ <=> (S)-Methylmalonate semialdehyde + NADH + H+ (R05066, EC 1.1.1.31). Catalysed by 3-hydroxyisobutyrate dehydrogenase: mmsB (J2J99_27995).
- (S)-Methylmalonate semialdehyde => Methylmalonate. (S)-Methylmalonate semialdehyde + NAD+ + H2O <=> Methylmalonate + NADH + H+ (R03869, EC 1.2.1.3). Catalysed by aldehyde dehydrogenase (NAD+): J2J99_22255, J2J99_23825.
- 3-Methylcrotonyl-CoA <=> 3-Hydroxyisovaleryl-CoA. 3-Hydroxyisovaleryl-CoA <=> 3-Methylcrotonyl-CoA + H2O (R04137, EC 4.2.1.17). Catalysed by enoyl-CoA hydratase: J2J99_01980; 3-hydroxyacyl-CoA dehydrogenase / enoyl-CoA hydratase / 3-hydroxybutyryl-CoA epimerase: J2J99_02935.
- Acetoacetate <=> Acetoacetyl-CoA. Succinyl-CoA + Acetoacetate <=> Succinate + Acetoacetyl-CoA (R00410, EC 2.8.3.5). Catalysed by 3-oxoacid CoA-transferase subunit A: J2J99_30790, J2J99_31685; 3-oxoacid CoA-transferase subunit B: J2J99_30785, J2J99_31680.
- Acetoacetate => Acetoacetyl-CoA. ATP + Acetoacetate + CoA <=> AMP + Diphosphate + Acetoacetyl-CoA (R01357, EC 6.2.1.16). Catalysed by acetoacetyl-CoA synthetase: J2J99_03860.
- L-Valine <=> 3-Methyl-2-oxobutanoic acid. L-Valine + 2-Oxoglutarate <=> 3-Methyl-2-oxobutanoic acid + L-Glutamate (R01214, EC 2.6.1.42). Catalysed by branched-chain amino acid aminotransferase: J2J99_06320, J2J99_14435.
- 2-Methyl-3-oxopropanoate => Propanoyl-CoA. 2-Methyl-3-oxopropanoate + CoA + NAD+ <=> Propanoyl-CoA + CO2 + NADH + H+ (R00922, EC 1.2.1.27). Catalysed by malonate-semialdehyde dehydrogenase (acetylating) / methylmalonate-semialdehyde dehydrogenase: J2J99_03915.
- L-Isoleucine <=> (S)-3-Methyl-2-oxopentanoic acid. L-Isoleucine + 2-Oxoglutarate <=> (S)-3-Methyl-2-oxopentanoic acid + L-Glutamate (R02199, EC 2.6.1.42). Catalysed by branched-chain amino acid aminotransferase: J2J99_06320, J2J99_14435.
- L-3-Aminoisobutanoate <=> (S)-Methylmalonate semialdehyde. L-Alanine + (S)-Methylmalonate semialdehyde <=> Pyruvate + L-3-Aminoisobutanoate (R04187, EC 2.6.1.18). Catalysed by beta-alanine--pyruvate transaminase: J2J99_16195, J2J99_23460.

Modules complete in this genome:
- Propanoyl-CoA metabolism, propanoyl-CoA => succinyl-CoA (M00741)
